Tetrahydrofolate biosynthesis in Exiguobacterium sp. AT1b

Class: Cofactor biosynthesis. Proteins placed by automatic annotation (unreviewed entries).

Sub-pathway: 2-amino-4-hydroxy-6-hydroxymethyl-7,8-dihydropteridine diphosphate from 7,8-dihydroneopterin triphosphate
Step 3 of 4: dihydroneopterin aldolase (EC 4.1.2.25). Genes: EAT1b_1668 (C4KZT1)
  7,8-dihydroneopterin = 6-hydroxymethyl-7,8-dihydropterin + glycolaldehyde [RHEA:10540]
Step 4 of 4: 2-amino-4-hydroxy-6-hydroxymethyldihydropteridine diphosphokinase (EC 2.7.6.3). Genes: EAT1b_1667 (C4KZT0)
  6-hydroxymethyl-7,8-dihydropterin + ATP = (7,8-dihydropterin-6-yl)methyl diphosphate + AMP + H(+) [RHEA:11412]

Sub-pathway: 7,8-dihydrofolate from 2-amino-4-hydroxy-6-hydroxymethyl-7,8-dihydropteridine diphosphate and 4-aminobenzoate
Step 1 of 2: dihydropteroate synthase (EC 2.5.1.15). Genes: EAT1b_1669 (C4KZT2)
  (7,8-dihydropterin-6-yl)methyl diphosphate + 4-aminobenzoate = 7,8-dihydropteroate + diphosphate [RHEA:19949]

Sub-pathway: 5,6,7,8-tetrahydrofolate from 7,8-dihydrofolate
Step 1 of 1: dihydrofolate reductase (EC 1.5.1.3). Genes: EAT1b_0140 (C4L1C8)
  (6S)-5,6,7,8-tetrahydrofolate + NADP(+) = 7,8-dihydrofolate + NADPH + H(+) [RHEA:15009]
